Organism: Equus caballus. Proteins placed by automatic annotation (unreviewed entries).

Member: gluconokinase (EC 2.7.1.12). Genes: IDNK (F6SSW7)
  D-gluconate + ATP = 6-phospho-D-gluconate + ADP + H(+) [RHEA:19433]

Pathway: D-gluconate degradation (carbohydrate acid metabolism) in Equus caballus.
